Helicoverpa SNPV AC53 AC53C1
============================

Carbohydrate-active enzymes of this genome, by CAZy family (locus or protein name [GenBank protein]).
Taxonomy ID: 1569367
Lineage: Viruses; Viruses incertae sedis; Naldaviricetes; Lefavirales; Baculoviridae; Alphabaculovirus; Alphabaculovirus helarmigerae; Helicoverpa armigera nucleopolyhedrovirus
Glycoside Hydrolases (GH) in 1 proteins; GlycosylTransferases (GT) in 2 proteins; Polysaccharide Lyases (PL) in 1 proteins; Auxiliary Activitys (AA) in 1 proteins; Carbohydrate-Binding Modules (CBM) in 4 proteins

GH18
  chitinase [AMN15222.1]
GT1
  EGT [AMN15225.1]
GT8
  ORF99 [AMN15262.1]
PL23
  ODV-E66 [AMN15219.1]
AA10
  GP37 [AMN15261.1]
CBM14
  VP91 [AMN15214.1]
  ORF85 [AMN15300.1]
  ORF12 [AMN15324.1]
  ORF12 [AMN15324.2]